Glycerol degradation via glycerol kinase pathway in Nonomuraea diastatica

Class: Polyol metabolism. Proteins placed by automatic annotation (unreviewed entries).

Sub-pathway: sn-glycerol 3-phosphate from glycerol
Step 1 of 1: glycerol kinase (EC 2.7.1.30). Genes: glpK (E1294_28315, A0A4R4WG65), glpK (E1294_18700, A0A4R4WLM7)
  glycerol + ATP = sn-glycerol 3-phosphate + ADP + H(+) [RHEA:21644]
